icosapentaenoate metabolites biosynthesis

Organism: Homo sapiens
Source: HumanCyc (gene list; steps from MetaCyc)
The source copy stores no step order; order and directions below are inferred from shared metabolites.

Identifier: PWY-8399
Synonyms: EPA metabolites biosynthesis; eicosapentaenoate metabolites biosynthesis
Pathway class: Fatty Acid and Lipid Biosynthesis
Expected taxonomic range: Eukaryota

Reactions in order:
1. a [glycerolipid]-(5Z,8Z,11Z,14Z,17Z)-icosapentaenoate + H2O => (5Z,8Z,11Z,14Z,17Z)-icosapentaenoate + a glycerolipid + H+ (EC 3.1.1.4; RXN-16139)
2. (5Z,8Z,11Z,14Z,17Z)-icosapentaenoate + 2 dioxygen + a reduced two electron carrier => prostaglandin H3 + H2O + an oxidized electron carrier (EC 1.14.99.1; RXN-23480)
3. prostaglandin H3 + a reduced thioredoxin => prostaglandin F3alpha + an oxidized thioredoxin (EC 1.11.1.20; RXN-23482)
4. prostaglandin F3alpha + NAD+ => 15-dehydro-prostaglandin F3alpha + NADH + H+ (EC 1.1.1.141; RXN-23483)
5. 15-dehydro-prostaglandin F3alpha + NADPH + H+ => 15-dehydro-13,14-dihydro-prostaglandin F3alpha + NADP+ (EC 1.3.1.48; RXN-23484)
6. 15-dehydro-13,14-dihydro-prostaglandin F3alpha + a reduced two electron carrier => 13,14-dihydro-prostaglandin F3alpha + an oxidized electron carrier (RXN-23485)
7. prostaglandin H3 => prostaglandin E3 (EC 5.3.99.3; RXN-23486)
   follows step 2
8. prostaglandin E3 + NAD+ => 15-dehydro-prostaglandin E3 + NADH + H+ (EC 1.1.1.141; RXN-23487)
9. 15-dehydro-prostaglandin E3 + NAD(P)H + H+ => 15-dehydro-13,14-dihydro-prostaglandin E3 + NAD(P)+ (EC 1.3.1.48; RXN-23488)
10. 15-dehydro-13,14-dihydro-prostaglandin E3 + a reduced two electron carrier => 13,14-dihydro-prostaglandin E3 + an oxidized electron carrier (RXN-23489)
11. 2 H2O + eicosapentaenoate => 3 H+ + 18R-hydro(peroxy)-EPE (RXN66-494)
   enzyme: 18R-hydro(peroxy)-EPE synthase, encoded by PTGS2; located in membrane; evidence: experimental, PMID 15753205. Note: Prostaglandin-endoperoxide synthase (PTGS), also known as cyclooxygenase (COX) is the rate limiting enzyme in the biosynthesis of prostaglandins. It is a homodimeric membrane bound enzyme that catalyzes the synthesis of prostaglandin-H2 from free arachidonate [PMID 23441213]. The reaction involves both cyclooxygenase and hydroperoxidase activity [PMID 7947975]. The cyclooxygenase activity incorporates two atoms of oxygen into arachidonic acid. A labile peroxide intermediate is formed which is reduced to the corresponding alcohol by hydroperoxidase activity [PMID 1587858]. Arachidonic acid is released from membrane phospholipids by the enzymatic activity of phospholipase A2. There are two isozymes of COX encoded by distinct gene products though the proteins are highly homologous in sequence: COX-1 and COX-2 which differ in their regulation of expression and tissue distribution [PMID 8365485]. COX-2 is rapidly induced by proinflammatory mediators such as cytokines, bacterial endotoxin and other agents [PMID 12205039]. It plays a role in ovulation and childbirth [PMID 12213900]. COX-2 is a target of nonsteroidal anti-inflammatory drugs like aspirin [PMID 12545150]. Aspirin irreversibly acetylates COX-2 which loses the ability to generate prostaglandin intermediates but retains oxygenase activity. S-nitrosylation by inducible nitric oxide synthase or statins, have the same effect [PMID 16373578][PMID 2107175]. The retained oxygenase activity of COX-2 gives rise to the synthesis of a range of anti-inflammatory mediators derived from ω3 and ω6 fatty acids [PMID 7568157][PMID 15753205]. COX-2 expression is upregulated in many cancers [PMID 12498388].
   follows step 1
12. 2 H+ + oxygen + 18R-hydro(peroxy)-EPE => 5S hydro(peroxy),18R-hydroxy-EPE + H2O (EC 1.13.11.34; RXN66-495)
   enzyme: 5S hydroperoxy HEPE synthase, encoded by ALOX5; evidence: experimental, PMID 17114001. Note: Mammalian lipoxygenases oxidize fatty acids esterified to cellular membranes. Specifically, they catalyze the insertion of molecular oxygen into arachidonate at carbons 5,12 or 15 and have been designated arachidonate 5-lipoxygenase, arachidonate 12-lipoxygenase and arachidonate 15-lipoxygenase respectively. These enzymes also catalyze the formation of epoxide intermediates which make di- and tri-hydroxy acids such as leukotrienes and lipoxins [PMID 3012557]. Arachidonate 5-lipoxygenase (ALOX5), a non-heme iron dioxygenase catalyzes the first two steps in the synthesis of leukotrienes and is a key regulatory enzyme in this pathway [PMID 3006030]. Depending on cellular activation it may be located in the cytosol or nucleus. The increased Ca2+ concentration of activated cells promotes translocation of ALOX5 to the nuclear membrane [PMID 3118366]. This membrane localization results in binding to 5-lipoxygenase activating protein (FLAP), an integral nuclear membrane protein that acts as a scaffold to tether leukotriene synthetic enzymes in a multi-protein complex [PMID 19075240]. The enzyme is phosphorylated by p38-dependent MAPK2 in an arachidonate dependent manner [PMID 10779545]. ALOX5 is also a key enzyme in biosynthesis of (4Z,7Z,10Z,13Z,16Z,19Z)-docosahexaenoate derived anti-inflammatory compounds [PMID 12391014].
13. (5S,18R)-18-hydroxy-5-hydroperoxyicosapentaenoate => (7E,9E,11Z,14Z,18R,16E)-(5S,6S)-5,6-epoxyicosa-15-hydroxy-7,9,11,14,18-pentaenoate + H2O (EC 1.13.11.34; RXN-20582)
   enzyme: (18R)-hydroxyicosapentaenoate 5-lipoxygenase, encoded by ALOX5
14. 5S hydro(peroxy),18R-hydroxy-EPE => H2O + 5,6-epoxy,18R-hydroxy-EPE (EC 3.3.2.6; RXN66-496)
   enzyme: resolvin E1 synthase, encoded by LTA4H
15. prostaglandin H3 => prostaglandin I3 (EC 5.3.99.4; RXN-23490)
   follows step 2
16. prostaglandin I3 + H2O => delta17-6-oxo-prostaglandin F1alpha (RXN-23491)
17. prostaglandin H3 => thromboxane A3 (EC 5.3.99.5; RXN-23492)
   follows step 2
18. thromboxane A3 + H2O => thromboxane B3 (RXN-23493)
19. (5Z,8Z,11Z,14Z,17Z)-icosapentaenoate + dioxygen + a reduced two electron carrier => 18-HEPE + H2O + an oxidized electron carrier (RXN-23516; spontaneous)
   follows step 1
20. 18-HEPE + dioxygen => resolvin E1 (RXN-23517)
21. (5Z,8Z,11Z,14Z,17Z)-icosapentaenoate + dioxygen => 15(S)-HpEPE (EC 1.13.11.33; RXN-23473)
   follows step 1
22. 15(S)-HpEPE + 2 glutathione => 15(S)-HEPE + H2O + glutathione disulfide (EC 1.11.1.12; RXN-23474)
23. (5Z,8Z,11Z,14Z,17Z)-icosapentaenoate + dioxygen => 12(S)-HpEPE (EC 1.13.11.31; RXN-23475)
   follows step 1
24. 12(S)-HpEPE + 2 glutathione => 12(S)-HEPE + H2O + glutathione disulfide (EC 1.11.1.12; RXN-23476)
25. dioxygen + (5Z,8Z,11Z,14Z,17Z)-icosapentaenoate => 5(S)-HpEPE (EC 1.13.11.34; RXN-23478)
   follows step 1
26. 5(S)-HpEPE + 2 glutathione => 5(S)-HEPE + H2O + glutathione disulfide (EC 1.11.1.12; RXN-23477)
27. prostaglandin H3 => prostaglandin D3 (EC 5.3.99.2; RXN-23481)
   follows step 2
28. (5Z,8Z,11Z,14Z,17Z)-icosapentaenoate + dioxygen + a reduced [NADPH-hemoprotein reductase] => 14(15)-EpETE + H2O + an oxidized [NADPH-hemoprotein reductase] (EC 1.14.14.-; RXN-23494)
   follows step 1
29. 14(15)-EpETE + H2O => 14,15-diHETE (EC 3.3.2.10; RXN-23495)
30. (5Z,8Z,11Z,14Z,17Z)-icosapentaenoate + dioxygen + a reduced [NADPH-hemoprotein reductase] => 17(18)-EpETE + H2O + an oxidized [NADPH-hemoprotein reductase] (EC 1.14.14.-; RXN-23496)
   follows step 1
31. 17(18)-EpETE + H2O => 17,18-diHETE (EC 3.3.2.10; RXN-23497)
32. (5Z,8Z,11Z,14Z,17Z)-icosapentaenoate + dioxygen + a reduced two electron carrier => 8-HEPE + H2O + an oxidized electron carrier (RXN-23513; spontaneous)
   follows step 1
33. (5Z,8Z,11Z,14Z,17Z)-icosapentaenoate + dioxygen + a reduced two electron carrier => 11-HEPE + H2O + an oxidized electron carrier (RXN-23514; spontaneous)
   follows step 1
34. (5Z,8Z,11Z,14Z,17Z)-icosapentaenoate + dioxygen + a reduced two electron carrier => 9-HEPE + H2O + an oxidized electron carrier (RXN-23515; spontaneous)
   follows step 1
35. (5Z,8Z,11Z,14Z,17Z)-icosapentaenoate + dioxygen => leukotriene B5 (RXN-23479)
   follows step 1

Genes (11): PTGS2, ALOX5, LTA4H, HPGD, PRXL2B, PTGDS, PTGES, PTGES2, PTGIS, PTGS1, TBXAS1
